One subsystem of EMBL GEMs Paenibacillus sanguinis 2301083 DSM 16941, a genome-scale metabolic model of Paenibacillus sanguinis 2301083 DSM 16941: 3 reactions and 3 genes.
The model file names no subsystems; reactions are grouped by the subsystem or pathway that their identifiers have in BiGG, VMH, KEGG or MetaCyc, so a group may be only a fragment of its pathway.

- 5,6-dihydrouracil + H2O => H+ + N-Carbamoyl-beta-alanine in the cytosol. Dihydropyrimidinase (5,6-dihydrouracil) (EC 3.5.2.2), encoded by WP_018750733.1 or WP_018752421.1.
- 2 H+ + H2O + N-Carbamoyl-beta-alanine => Beta-Alanine + CO2 + Ammonium in the cytosol. B-ureidopropionase (EC 3.5.1.6), encoded by WP_018751165.1.
- 5,6-dihydrouracil + NADP+ <=> H+ + NADPH + Uracil in the cytosol. Dihydrouracil dehydrogenase (NADP) (EC 1.3.1.2), no gene assigned.

Genes: WP_018750733.1, WP_018752421.1, WP_018751165.1

Subsystem: Pyrimidine catabolism